Predicted complex FBXO28-TMCC3
Organism: Homo sapiens
Complex Portal accession: CPX-11904

Components:
- FBXO28 (F-box only protein 28, UniProt Q9NVF7)
- TMCC3 (Transmembrane and coiled-coil domain protein 3, UniProt Q9ULS5)

hu.MAP: huMAP3_02413.1
Evidence: machine learning method evidence used in automatic assertion (ECO:0008004)